Organism: Ligilactobacillus araffinosus DSM 20653. Proteins placed by automatic annotation (unreviewed entries).

Sub-pathway: D-glyceraldehyde 3-phosphate and glycerone phosphate from D-tagatose 6-phosphate
Step 1 of 2: tagatose-6-phosphate kinase (EC 2.7.1.144). Genes: FC64_GL000854 (A0A0R1ZE71)
  D-tagatofuranose 6-phosphate + ATP = D-tagatofuranose 1,6-bisphosphate + ADP + H(+) [RHEA:12420]

Pathway: D-tagatose 6-phosphate degradation (carbohydrate metabolism) in Ligilactobacillus araffinosus DSM 20653.
